Vesicle trafficking > anterograde trafficking > Coat protein II (COPII) coatomer machinery > coat protein recruiting > Sar1-GTPase-regulating protein (Sec16)
Manihot esculenta, MapMan bin assignment (MapMan store resource 540)

Identifier: 22.1.1.2.3
Parent bin: Vesicle trafficking > anterograde trafficking > Coat protein II (COPII) coatomer machinery > coat protein recruiting

Genes assigned to this bin (2):
- LOC110609712 (protein transport protein SEC16B homolog)
- LOC110629085 (protein transport protein SEC16B homolog)
